Pathway: O-Antigen nucleotide sugar biosynthesis - Venatoribacter cucullus
KEGG pathway vcw00541
Organism: Venatoribacter cucullus (Prokaryotes > Bacteria > other Gammaproteobacteria > Venatoribacter)
Genes are placed on KEGG's reference pathway by orthology. The organism may not use every step.
Class: Metabolism > Glycan biosynthesis and metabolism

UDP-QuiNAc biosynthesis, UDP-GlcNAc => UDP-QuiNAc (module M01009, complete in this genome):
Step 1: UDP-N-acetyl-alpha-D-glucosamine => UDP-2-acetamido-4-dehydro-2,6-dideoxyglucose. UDP-N-acetyl-alpha-D-glucosamine <=> UDP-2-acetamido-4-dehydro-2,6-dideoxyglucose + H2O (R10266, EC 4.2.1.135). Catalysed by UDP-N-acetylglucosamine 4,6-dehydratase: GJQ55_04760.
Step 2: UDP-2-acetamido-4-dehydro-2,6-dideoxyglucose => UDP-2-acetamido-2,6-dideoxy-alpha-D-glucose. UDP-2-acetamido-4-dehydro-2,6-dideoxyglucose + NADPH + H+ <=> UDP-2-acetamido-2,6-dideoxy-alpha-D-glucose + NADP+ (R12556, EC 1.1.1.426). Catalysed by UDP-N-acetyl-alpha-D-quinovosamine dehydrogenase: GJQ55_04165. Alternatively: UDP-2-acetamido-4-dehydro-2,6-dideoxyglucose + NADH + H+ <=> UDP-2-acetamido-2,6-dideoxy-alpha-D-glucose + NAD+ (R12760, EC 1.1.1.426). Catalysed by UDP-N-acetyl-alpha-D-quinovosamine dehydrogenase: GJQ55_04165.

GDP-6-deoxy-Tal biosynthesis, GDP-Man => GDP-6-deoxy-Tal (module M01019, complete in this genome):
Step 1: GDP-mannose => GDP-4-dehydro-6-deoxy-D-mannose. GDP-mannose <=> GDP-4-dehydro-6-deoxy-D-mannose + H2O (R00888, EC 4.2.1.47). Catalysed by GDPmannose 4,6-dehydratase: gmd (GJQ55_04050).
Step 2: GDP-4-dehydro-6-deoxy-D-mannose => GDP-6-deoxy-D-talose. GDP-6-deoxy-D-talose + NAD+ <=> GDP-4-dehydro-6-deoxy-D-mannose + NADH + H+ (R03396, EC 1.1.1.135). Catalysed by GDP-6-deoxy-D-talose 4-dehydrogenase: GJQ55_04055. Alternatively: GDP-6-deoxy-D-talose + NADP+ <=> GDP-4-dehydro-6-deoxy-D-mannose + NADPH + H+ (R03398, EC 1.1.1.135). Catalysed by GDP-6-deoxy-D-talose 4-dehydrogenase: GJQ55_04055.

dTDP-L-Rha biosynthesis, Glc-1P => dTDP-L-Rha (module M00793, partly present):
Step 1: D-Glucose 1-phosphate => dTDP-glucose. Reaction R02328. No gene is listed for this step.
Step 2: dTDP-glucose => dTDP-4-oxo-6-deoxy-D-glucose. dTDP-glucose <=> dTDP-4-oxo-6-deoxy-D-glucose + H2O (R06513, EC 4.2.1.46). Catalysed by dTDP-glucose 4,6-dehydratase: rfbB (GJQ55_03885).
Step 3: dTDP-4-oxo-6-deoxy-D-glucose <=> dTDP-4-dehydro-beta-L-rhamnose (R06514, EC 5.1.3.13). Catalysed by dTDP-4-dehydrorhamnose 3,5-epimerase: rfbC (GJQ55_03875).
Step 4: dTDP-4-dehydro-beta-L-rhamnose => dTDP-L-rhamnose. dTDP-L-rhamnose + NADP+ <=> dTDP-4-dehydro-beta-L-rhamnose + NADPH + H+ (R02777, EC 1.1.1.133). Catalysed by dTDP-4-dehydrorhamnose reductase: GJQ55_02815, rfbD (GJQ55_03880).

Further reactions:
  UDP-glucose => UDP-glucuronate. UDP-glucose + H2O + 2 NAD+ <=> UDP-glucuronate + 2 NADH + 2 H+ (R00286, EC 1.1.1.22). Catalysed by UDPglucose 6-dehydrogenase: GJQ55_04095, GJQ55_04150.
  CDP-4-dehydro-6-deoxy-D-glucose => CDP-4-dehydro-3,6-dideoxy-D-glucose. CDP-4-dehydro-3,6-dideoxy-D-glucose + NAD+ + H2O <=> CDP-4-dehydro-6-deoxy-D-glucose + NADH + H+ (R03391, EC 1.17.1.1). Catalysed by CDP-4-dehydro-6-deoxyglucose reductase, E3: GJQ55_11570, GJQ55_13025.
  CDP-4-dehydro-6-deoxy-D-glucose => CDP-4-dehydro-3,6-dideoxy-D-glucose. CDP-4-dehydro-3,6-dideoxy-D-glucose + NADP+ + H2O <=> CDP-4-dehydro-6-deoxy-D-glucose + NADPH + H+ (R03392, EC 1.17.1.1). Catalysed by CDP-4-dehydro-6-deoxyglucose reductase, E3: GJQ55_11570, GJQ55_13025.
  D-Mannose 1-phosphate <=> GDP-mannose. GTP + D-Mannose 1-phosphate <=> Diphosphate + GDP-mannose (R00885, EC 2.7.7.13). Catalysed by mannose-1-phosphate guanylyltransferase / mannose-6-phosphate isomerase: GJQ55_11515, GJQ55_12130, GJQ55_04015.
  D-Glucose 1-phosphate <=> UDP-glucose. UTP + D-Glucose 1-phosphate <=> Diphosphate + UDP-glucose (R00289, EC 2.7.7.9). Catalysed by UTP--glucose-1-phosphate uridylyltransferase: galU (GJQ55_04090).
  N-Acetyl-alpha-D-glucosamine 1-phosphate => UDP-N-acetyl-alpha-D-glucosamine. UTP + N-Acetyl-alpha-D-glucosamine 1-phosphate <=> Diphosphate + UDP-N-acetyl-alpha-D-glucosamine (R00416, EC 2.7.7.23). Catalysed by bifunctional UDP-N-acetylglucosamine pyrophosphorylase / glucosamine-1-phosphate N-acetyltransferase: glmU (GJQ55_00380).

Other genes on the map:
  GJQ55_12135: phosphomannomutase CpsG [K01840; EC 5.4.2.8]

Modules complete in this genome:
  CMP-KDO biosynthesis, ribulose-5P => CMP-KDO (M00063)
  UDP-QuiNAc biosynthesis, UDP-GlcNAc => UDP-QuiNAc (M01009)
  GDP-6-deoxy-Tal biosynthesis, GDP-Man => GDP-6-deoxy-Tal (M01019)
